Pathway: Porphyrin metabolism - Bacillus selenitireducens
KEGG pathway bse00860
Organism: Bacillus selenitireducens (Prokaryotes > Bacteria > Bacilli > Salisediminibacterium)
Genes are placed on KEGG's reference pathway by orthology. The organism may not use every step.
Class: Metabolism > Metabolism of cofactors and vitamins

Porphyrins are a group of chemical compounds with the backbone ring structure consisting of four linked pyrrole units. Metal complexes of porphyrins, as well as those of corrinoids with the one-carbon shorter ring structure, play important biological roles. They include iron-containing heme, magnesium-containing chlorophyll, nickel-containing coenzyme F430 and cobalt-containing cobamide (such as vitamin B12 coenzyme) as shown in this map.

## Heme biosynthesis, plants and bacteria, glutamate => heme (module M00121, partly present)
Step 1: L-Glutamate => L-Glutamyl-tRNA(Glu). Reaction R05578. No gene is listed for this step.
Step 2: L-Glutamyl-tRNA(Glu) => (S)-4-Amino-5-oxopentanoate. L-Glutamyl-tRNA(Glu) + NADPH + H+ <=> (S)-4-Amino-5-oxopentanoate + tRNA(Glu) + NADP+ (R04109, EC 1.2.1.70). Catalysed by glutamyl-tRNA reductase: Bsel_1419.
Step 3: (S)-4-Amino-5-oxopentanoate => 5-Aminolevulinate. 5-Aminolevulinate <=> (S)-4-Amino-5-oxopentanoate (R02272, EC 5.4.3.8). Catalysed by glutamate-1-semialdehyde 2,1-aminomutase: Bsel_1424, Bsel_2722.
Step 4: 5-Aminolevulinate => Porphobilinogen. 2 5-Aminolevulinate <=> Porphobilinogen + 2 H2O (R00036, EC 4.2.1.24). Catalysed by porphobilinogen synthase: Bsel_1423.
Step 5: Porphobilinogen => Hydroxymethylbilane. 4 Porphobilinogen + H2O <=> Hydroxymethylbilane + 4 Ammonia (R00084, EC 2.5.1.61). Catalysed by hydroxymethylbilane synthase: Bsel_1421.
Step 6: Hydroxymethylbilane => Uroporphyrinogen III. Reaction R03165. No gene is listed for this step.
Step 7: Uroporphyrinogen III => Coproporphyrinogen III. Uroporphyrinogen III <=> Coproporphyrinogen III + 4 CO2 (R03197, EC 4.1.1.37). Catalysed by uroporphyrinogen decarboxylase: Bsel_2479.
Step 8: Coproporphyrinogen III => Protoporphyrinogen IX. Reaction R03220 or R06895. No gene is listed for this step.
Step 9: Protoporphyrinogen IX => Protoporphyrin. Protoporphyrinogen IX + 3 Oxygen <=> Protoporphyrin + 3 Hydrogen peroxide (R03222, EC 1.3.3.4). Catalysed by protoporphyrinogen/coproporphyrinogen III oxidase: Bsel_2477. Alternatively: Protoporphyrinogen IX + 3 Quinone <=> Protoporphyrin + 3 Hydroquinone (R09489, EC 1.3.5.3). Catalysed by menaquinone-dependent protoporphyrinogen oxidase: Bsel_1927.
Step 10: Protoporphyrin => Heme. Protoporphyrin + Fe2+ <=> Heme + 2 H+ (R00310, EC 4.98.1.1). Catalysed by protoporphyrin/coproporphyrin ferrochelatase: Bsel_2478.

## Heme biosynthesis, bacteria, glutamyl-tRNA => coproporphyrin III => heme (module M00926, partly present)
Step 1: L-Glutamyl-tRNA(Glu) => (S)-4-Amino-5-oxopentanoate. Reaction R04109 (Bsel_1419), as in step 2 of module M00121.
Step 2: (S)-4-Amino-5-oxopentanoate => 5-Aminolevulinate. Reaction R02272 (Bsel_1424, Bsel_2722), as in step 3 of module M00121.
Step 3: 5-Aminolevulinate => Porphobilinogen. Reaction R00036 (Bsel_1423), as in step 4 of module M00121.
Step 4: Porphobilinogen => Hydroxymethylbilane. Reaction R00084 (Bsel_1421), as in step 5 of module M00121.
Step 5: Hydroxymethylbilane => Uroporphyrinogen III. Reaction R03165. No gene is listed for this step.
Step 6: Uroporphyrinogen III => Coproporphyrinogen III. Reaction R03197 (Bsel_2479), as in step 7 of module M00121.
Step 7: Coproporphyrinogen III => Coproporphyrin III. Coproporphyrinogen III + 3 Oxygen <=> Coproporphyrin III + 3 Hydrogen peroxide (R04178, EC 1.3.3.15). Catalysed by protoporphyrinogen/coproporphyrinogen III oxidase: Bsel_2477.
Step 8: Coproporphyrin III => Fe-coproporphyrin III. Fe-coproporphyrin III + 2 H+ <=> Coproporphyrin III + Fe2+ (R11329, EC 4.99.1.9). Catalysed by protoporphyrin/coproporphyrin ferrochelatase: Bsel_2478.
Step 9: Fe-coproporphyrin III => Heme. Fe-coproporphyrin III + 2 Hydrogen peroxide <=> Heme + 2 CO2 + 4 H2O (R11522, EC 1.3.98.5). Catalysed by hydrogen peroxide-dependent heme synthase: Bsel_3224.

## Further reactions
  Cob(II)yrinate a,c diamide => Adenosyl cobyrinate a,c diamide. 2 ATP + 2 Cob(II)yrinate a,c diamide + [Reduced NADPH---hemoprotein reductase] <=> 2 Triphosphate + 2 Adenosyl cobyrinate a,c diamide + [Oxidized NADPH---hemoprotein reductase] (R12184, EC 2.5.1.17). Catalysed by cob(I)alamin adenosyltransferase: Bsel_2172.
  N1-(5-Phospho-alpha-D-ribosyl)-5,6-dimethylbenzimidazole => alpha-Ribazole. N1-(5-Phospho-alpha-D-ribosyl)-5,6-dimethylbenzimidazole + H2O <=> alpha-Ribazole + Orthophosphate (R04594, EC 3.1.3.73). Catalysed by alpha-ribazole phosphatase: Bsel_2907.
  Fe-coproporphyrin III => Heme. Fe-coproporphyrin III + 2 S-Adenosyl-L-methionine <=> Heme + 2 CO2 + 2 5'-Deoxyadenosine + 2 L-Methionine (R12002, EC 1.3.98.6). Catalysed by AdoMet-dependent heme synthase: Bsel_1538, Bsel_1561.
  Cob(I)yrinate a,c diamide => Adenosyl cobyrinate a,c diamide. Cob(I)yrinate a,c diamide + ATP <=> Adenosyl cobyrinate a,c diamide + Triphosphate (R05220, EC 2.5.1.17). Catalysed by cob(I)alamin adenosyltransferase: Bsel_2172.
  Uroporphyrinogen I => Coproporphyrinogen I. Uroporphyrinogen I <=> Coproporphyrinogen I + 4 CO2 (R04972, EC 4.1.1.37). Catalysed by uroporphyrinogen decarboxylase: Bsel_2479.
  Heme => Heme O. Heme + H2O + trans,trans-Farnesyl diphosphate <=> Heme O + Diphosphate (R07411, EC 2.5.1.141). Catalysed by heme o synthase: Bsel_1623.
  Heme O => Heme A. Heme O + H2O + 2 Acceptor <=> Heme A + 2 Reduced acceptor (R07412, EC 1.17.99.9). Catalysed by heme a synthase: Bsel_1622.
  Heme => 5-Oxo-delta-bilirubin + Fe2+. Heme + 5 Reduced acceptor + 4 Oxygen <=> 5-Oxo-delta-bilirubin + Fe2+ + Formaldehyde + 5 Acceptor + 4 H2O (R10468, EC 1.14.99.48). Catalysed by heme oxygenase (staphylobilin-producing): Bsel_2560.
  Cob(I)alamin => Cobamide coenzyme. ATP + Cob(I)alamin <=> Triphosphate + Cobamide coenzyme (R01492, EC 2.5.1.17). Catalysed by cob(I)alamin adenosyltransferase: Bsel_2172.
  Cobinamide => Adenosyl cobinamide. ATP + Cobinamide <=> Triphosphate + Adenosyl cobinamide (R07268, EC 2.5.1.17). Catalysed by cob(I)alamin adenosyltransferase: Bsel_2172.
